Organism: Arabidopsis thaliana
Source: MapMan bin assignment (PLAZA 5.0)

Component NdhS (1):
NdhS

Component NdhT (1):
NdhT

Component NdhU (1):
NdhU

Component NdhV (1):
- AT2G04039 (DUF2996 family protein)

MapMan bin: Photosynthesis > photophosphorylation > chlororespiration > NADH dehydrogenase-like (NDH) complex > electron donor-binding subcomplex E
Identifier: 1.1.8.1.5
Parent bin: Photosynthesis > photophosphorylation > chlororespiration > NADH dehydrogenase-like (NDH) complex
Child terms with annotated genes: Photosynthesis > photophosphorylation > chlororespiration > NADH dehydrogenase-like (NDH) complex > electron donor-binding subcomplex E > component NdhS (1); Photosynthesis > photophosphorylation > chlororespiration > NADH dehydrogenase-like (NDH) complex > electron donor-binding subcomplex E > component NdhT (1); Photosynthesis > photophosphorylation > chlororespiration > NADH dehydrogenase-like (NDH) complex > electron donor-binding subcomplex E > component NdhU (1); Photosynthesis > photophosphorylation > chlororespiration > NADH dehydrogenase-like (NDH) complex > electron donor-binding subcomplex E > component NdhV (1)
